Organism: Clostridium cadaveris. Proteins placed by automatic annotation (unreviewed entries).

Sub-pathway: FAD from FMN
Step 1 of 1: FAD synthase (EC 2.7.7.2); riboflavin kinase (EC 2.7.1.26). Genes: SAMN04487885_101220 (A0A1I2JDJ9)
  FMN + ATP + H(+) = FAD + diphosphate [RHEA:17237]
  riboflavin + ATP = FMN + ADP + H(+) [RHEA:14357]

Pathway: FAD biosynthesis (cofactor biosynthesis) in Clostridium cadaveris.
